AMP biosynthesis via salvage pathway in Xenorhabdus poinarii G6

Class: Purine metabolism. Proteins placed by automatic annotation (unreviewed entries).

Sub-pathway: AMP from ADP
Step 1 of 1: adenylate kinase (EC 2.7.4.3). Genes: adk (XPG1_0489, A0A068QZC4)
  AMP + ATP = 2 ADP [RHEA:12973]

Sub-pathway: AMP from adenine
Step 1 of 1: adenine phosphoribosyltransferase (EC 2.4.2.7). Genes: apt (XPG1_0484, A0A068QZB7)
  AMP + diphosphate = 5-phospho-alpha-D-ribose 1-diphosphate + adenine [RHEA:16609]
